Organism: Paecilomyces variotii. Proteins placed by automatic annotation (unreviewed entries).

Other members. Genes: C8Q69DRAFT_489048 (A0A443HIC0), C8Q69DRAFT_305813 (A0A443HSR8)

Pathway: xylan degradation (glycan degradation) in Paecilomyces variotii.
